A pathway in Gallus gallus.

Interactions (the order is not curated; it follows the arrows of the diagram):
1. 2xHBA1:2xHBAD complex leads to Hemolysis (catalysed by O₂)
2. 2xHBA1:2xHBAD complex is converted to HBAD (catalysed by O₂)
3. Hemolysis leads to 2xHBA1:2xHBAD complex
4. 2xHBA1:2xHBAD complex leads to 2xHBA1:2xHBAD complex
5. 2xHBA1:2xHBAD complex binds Heme
6. 2xHBA1:2xHBAD complex leads to Heme
7. Heme binds Fe³⁺
8. Heme leads to [Neutrophil extracellular traps (NETs)]
9. Heme leads to TLR4
10. Heme leads to ROS
11. [Neutrophil extracellular traps (NETs)] stimulates (IL1B, IL18)
12. (IL1B, IL18) leads to [Sterile inflammation]
13. [Sterile inflammation] leads to [Vaso-occlusion]
14. [Vaso-occlusion] leads to Ischemia-reperfusion injury
15. Ischemia-reperfusion injury leads to [Damage-associated molecular patterns (DAMPs)]
16. Ischemia-reperfusion injury leads to DNA damage
17. [Damage-associated molecular patterns (DAMPs)] leads to (IL1B, IL18)
18. DNA damage stimulates (IL1B, IL18)
19. TLR4 stimulates (IL1B, IL18)
20. ROS leads to (IL1B, IL18)
21. Heme binds Fe²⁺
22. Fe²⁺ binds O₂
23. HBAD leads to Sickling
24. Sickling leads to [Vaso-occlusion]
25. H₂O₂ leads to OH
26. NO leads to NO₃⁻

Genes and proteins (5): HBAD, HBA1, TLR4, IL1B, IL18

Metabolites: NO (CHEBI:16480), O₂ (CHEBI:15379), Fe²⁺ (CHEBI:29033), Fe³⁺ (CHEBI:29034), H₂O₂ (CHEBI:16240), OH (CHEBI:29191), NO₃⁻ (CHEBI:17632), Heme (CHEBI:30413), ROS (CHEBI:26523)

This is the pathway: Sickle cell disease
Gallus gallus pathway, WikiPathways WP5604
This pathway was inferred from Homo sapiens pathway WP5604.gpml (WP5604_r142382) with a 100.0% conversion rate.
Classified as: erythrocyte; endothelial cell; disease pathway; sickle cell anemia; neutrophil; platelet; cardiovascular system disease pathway

This pathway shows the molecular pathophysiology of sickle cell disease.  

(A) A single–nucleotide variant in the β-globin gene replaces glutamic acid with valine at position 6 of the β-globin chain. Upon deoxygenation, the resulting hemoglobin S (HbS) molecules polymerize into rigid fibers, driving erythrocyte sickling (clockwise). 

(B) Sickled cells cause impaired blood rheology and enhanced adhesion of erythrocytes to neutrophils, platelets, and the endothelium, leading to slowed or obstructed microvascular flow -- called vaso-occlusion. Vaso-occlusion in turn promotes ischemia-reperfusion (I-R) injury (clockwise).

(C) HbS polymer formation also leads to red cell membrane damage and hemolysis (counterclockwise), releasing cell-free hemoglobin (Hb) into circulation. Oxygenated Hb (Fe²⁺) contributes to endothelial dysfunction by consuming nitric oxide (NO) and producing nitrate (NO₃⁻) and methemoglobin (Fe³⁺). Hb can also undergo Fenton chemistry with H₂O₂, generating hydroxyl radicals (•OH) and additional methemoglobin. Methemoglobin (Fe³⁺) can degrade and release cell-free heme (counterclockwise), a potent erythrocyte-derived DAMP.

(D) ROS production, TLR4 activation, NET formation, release of tissue- or cell-derived DAMPs, extracellular DNA, and other yet-undefined mediators generated by cell-free heme or I-R injury can induce sterile inflammation by activating the inflammasome in vascular and immune cells, leading to IL-1β release. Sterile inflammation then reinforces vaso-occlusion through a positive feedback loop that increases neutrophil, platelet, and endothelial adhesiveness.

Inspired by figure 1 in Sundd 2018.

Linked pathways: Neutrophil extracellular traps (NETs); Endothelial dysfunction; HbS polymerization; Vaso-occlusion; Sterile inflammation; Damage-associated molecular patterns (DAMPs)
Diagram labels: Hemoglobin; HbS; B6 Glu -> Val; Erythrocyte; Cell-free hemoglobin; Endothelial cell; Methemoglobin; Neutrophil; Blood vessel; Oxidation; Platelet; Cell-free heme; Inflammasome activation
Notes on components:
- [Damage-associated molecular patterns (DAMPs)]: Damage-associated molecular patterns (DAMPs)
References:
- Sundd P et al. (2019) Pathophysiology of Sickle Cell Disease. Annu Rev Pathol. PMID 30332562